EMBL GEMs Mailhella massiliensis Marseille P3199: Exchange and demand reactions
Organism: Mailhella massiliensis Marseille P3199
142 reactions.

Boundary reactions, extracellular space, both ways: H2O; H+; 2-Phosphoglycolate; L-Leucine; 3'-AMP; 3'-cmp; 3'-GMP; L-alanine-D-glutamate-meso-2,6-diaminoheptanedioate; 3'-UMP; 4-Hydroxy-benzyl alcohol; 4-Hydroxybenzoate; L-Alanine; Chloride; L Arabinitol; Acetoacetate; Acetaldehyde; Acetate; Choline; Phosphate; Ammonium; Adenine; L-Malate; L-Asparagine; D-Alanine; L-Glutamine; Glycine; L-Threonine; L-Arginine; N-Acetyl-D-glucosamine(anhydrous)N-Acetylmuramic acid; Fe3+; L-Lysine; L-Aspartate; L-Phenylalanine; Potassium; L-Proline; Beta-Alanine; Methanol; Butyrate (n-C4:0); Benzoate; Calcium; Citrate; Magnesium; Mn2+; Co2+; Zinc; Succinate; Formate; CO2; Core oligosaccharide lipid A; P-Cresol; Cu2+; O2; L-Glutamate; Diacetyl; Decanoate (n-C10:0); Dodecanoate (n-C12:0); Dihydroxyacetone; D-Lactate; D-Serine; Phosphoethanolamine KDO(2)-lipid (A); D-Galacturonate; Hexadecanoate (n-C16:0); Hexadecenoate (n-C16:1); Octadecanoate (n-C18:0); Octadecenoate (n-C18:1); Tetradecanoate (n-C14:0); Ethanolamine; Ethanol; H2; Fe2+; Enterochelin; Fe-enterobactin; Sn-Glycero-3-phosphocholine; Sn-Glycero-3-phosphoethanolamine; Glycerophosphoglycerol; Sn-Glycero-3-phospho-1-inositol; Glycerophosphoserine; D-Galactarate; Reduced glutathione; D-Glucuronate; Glycerol 3-phosphate; D-Glyceraldehyde; Glycerol 2-phosphate; Glycolate; Glycerol; 4-Amino-4-deoxy-L-arabinose modified core oligosaccharide lipid A (G. metallireducens, variant 1); Guanine; Hydrogen sulfide; Protoheme; 4-Hydroxyphenylacetate; Hypoxanthine; Taurine; L-Isoleucine; Myo-Inositol; KDO(2)-lipid IV(A); L-Lactate; D-Malate; Maltoheptaose; Two linked disacharide pentapeptide murein units (uncrosslinked, middle of chain); Two disacharide linked murein units, pentapeptide crosslinked tetrapeptide (A2pm->D-ala) (middle of chain); Three disacharide linked murein units (pentapeptide crosslinked tetrapeptide (A2pm->D-ala) tetrapeptide corsslinked tetrapeptide (A2pm->D-ala)) (middle of chain); Two disacharide linked murein units, tetrapeptide corsslinked tetrapeptide (A2pm->D-ala) (middle of chain); Three disacharide linked murein units (tetrapeptide crosslinked tetrapeptide (A2pm->D-ala) & tetrapeptide corsslinked tetrapeptide (A2pm->D-ala)) (middle of chain); Two linked disacharide pentapeptide and tetrapeptide murein units (uncrosslinked, middle of chain); Two linked disacharide tetrapeptide murein units (uncrosslinked, middle of chain); Two linked disacharide tetrapeptide and tripeptide murein units (uncrosslinked, middle of chain); Two linked disacharide pentapeptide and tripeptide murein units (uncrosslinked, middle of chain); Melibiose; L-Methionine; Molybdate; Methanesulfonate; Nitrous oxide; Nitrite; Nitrate; Nitric oxide; Octanoate (n-C8:0); Phenylacetic acid; (R)-Pantothenate; Propionate (n-C3:0); L-Prolinylglycine; Pyruvate; Sulfate; L-Tryptophan; L-Valine; Spermidine; Urea; Salmochelin-S4-Fe-III; Salmochelin-S4; Shikimate; Sulfite; Sulfur; L-tartrate; Toluene; Thiosulfate; Tetradecenoate (n-C14:1); Uracil.
Boundary reactions, cytosol, leaves the system: 4-Hydroxy-benzyl alcohol; 5'-deoxyribose; Aminoacetaldehyde; Bis-molybdopterin guanine dinucleotide; Lipoate (protein bound); Siroheme.